A KEGG organism pathway
Organism: Halosimplex pelagicum (Prokaryotes > Archaea > Methanobacteriota > Halosimplex)
The steps and any description are KEGG's general ones. This genome's genes are matched to them by orthology.

Genes
* HZS54_03320: DHH family phosphoesterase [K07462; EC 3.1.-.-]
* HZS54_17900: hypothetical protein [K06187]
* HZS54_24375: single-stranded DNA binding protein [K07466]

Name of this pathway: Homologous recombination - Halosimplex pelagicum
KEGG pathway hpel03440
Class: Genetic Information Processing > Replication and repair
